Organism: Myiagra hebetior. Proteins placed by automatic annotation (unreviewed entries).

Sub-pathway: nicotinamide D-ribonucleotide from 5-phospho-alpha-D-ribose 1-diphosphate and nicotinamide
Step 1 of 1: nicotinamide phosphoribosyltransferase (EC 2.4.2.12). Genes: Nampt (MYIHEB_R02048, A0A7K9J4H3)
  beta-nicotinamide D-ribonucleotide + diphosphate = 5-phospho-alpha-D-ribose 1-diphosphate + nicotinamide + H(+) [RHEA:16149]

Sub-pathway: nicotinate D-ribonucleotide from nicotinate
Step 1 of 1: nicotinate phosphoribosyltransferase (EC 6.3.4.21). Genes: Naprt (MYIHEB_R13001, A0A7K9JDR5)
  5-phospho-alpha-D-ribose 1-diphosphate + nicotinate + ATP + H2O = nicotinate beta-D-ribonucleotide + ADP + phosphate + diphosphate [RHEA:36163]

Sub-pathway: deamido-NAD(+) from nicotinate D-ribonucleotide
Step 1 of 1: nicotinate-nucleotide adenylyltransferase (EC 2.7.7.18); nicotinamide-nucleotide adenylyltransferase (EC 2.7.7.1). Genes: Nmnat3 (MYIHEB_R13502, A0A7K9IC65), Nmnat1 (MYIHEB_R09630, A0A7K9INM5)
  nicotinate beta-D-ribonucleotide + ATP + H(+) = deamido-NAD(+) + diphosphate [RHEA:22860]
  beta-nicotinamide D-ribonucleotide + ATP + H(+) = diphosphate + NAD(+) [RHEA:21360]

Not placed at a step:
Other members. Genes: Nadsyn1 (MYIHEB_R12411, A0A7K9JDC8)

Pathway: NAD(+) biosynthesis (cofactor biosynthesis) in Myiagra hebetior.
